Pathway: Steroid biosynthesis - Mycolicibacterium phocaicum
KEGG pathway mphu00100
Organism: Mycolicibacterium phocaicum (Prokaryotes > Bacteria > Actinomycetota > Mycolicibacterium)
Derived from the reference map by orthology, which does not show that the pathway is active here.
Class: Metabolism > Lipid metabolism

## Reactions
  Obtusifoliol => 4alpha-Methyl-5alpha-ergosta-8,14,24(28)-trien-3beta-ol. Obtusifoliol + 3 [Reduced NADPH---hemoprotein reductase] + 3 Oxygen <=> 4alpha-Methyl-5alpha-ergosta-8,14,24(28)-trien-3beta-ol + Formate + 3 [Oxidized NADPH---hemoprotein reductase] + 4 H2O (R05731, EC 1.14.14.154). Catalysed by sterol 14alpha-demethylase: MPHO_31220.
  Lanosterol => 4,4-Dimethyl-5alpha-cholesta-8,14,24-trien-3beta-ol. Lanosterol + 3 [Reduced NADPH---hemoprotein reductase] + 3 Oxygen <=> 4,4-Dimethyl-5alpha-cholesta-8,14,24-trien-3beta-ol + Formate + 3 [Oxidized NADPH---hemoprotein reductase] + 4 H2O (R05640, EC 1.14.14.154). Catalysed by sterol 14alpha-demethylase: MPHO_31220.
  Lanosterol => 4,4-Dimethyl-5alpha-cholesta-8,14,24-trien-3beta-ol. Lanosterol + 6 Reduced ferredoxin + 6 H+ + 3 Oxygen <=> 4,4-Dimethyl-5alpha-cholesta-8,14,24-trien-3beta-ol + Formate + 6 Oxidized ferredoxin + 4 H2O (R12323, EC 1.14.15.36). Catalysed by sterol 14alpha-demethylase: MPHO_31220.
